GPHA2
Organism: Homo sapiens
Evidence: text mining, prediction, high-throughput screens or automatic expansion of pathway diagrams; not curated as such by hand
Identifier: Q96T91
Protein name: Glycoprotein hormone alpha-2

Text-mined or predicted regulation:
- HIF1A (Hypoxia-inducible factor 1-alpha) regulates transcription of GPHA2 [PAZAR, DoRothEA confidence D; PMID 21447827]
- THRB (Thyroid hormone receptor beta) induces transcription of GPHA2 [ExTRI; PMID 17363077]
- Transcription factors without a cited paper, each regulates transcription of GPHA2: CTCF, HNF4A [PAZAR, DoRothEA confidence D]